Organism: Brassica napus
Source: MapMan bin assignment (PLAZA 5.0)

Genes assigned to this bin (2):
- A03p26990
- C03p32390

MapMan bin: Protein translocation > chloroplast > inner envelope TIC translocation system > redox regulon complex > component Tic55
Identifier: 23.1.3.5.2
Parent bin: Protein translocation > chloroplast > inner envelope TIC translocation system > redox regulon complex
